Pyruvate oxidation in Cognatishimia activa ECT2AJA-044

Genome GCF_017798205.1 (Alphaproteobacteria); 5 of 10 orthologous groups present.

- AcoB, Pyruvate/2-oxoglutarate/acetoin dehydrogenase complex, dehydrogenase (E1) component, beta subunit (COG0022; EC 1.2.4.1): HZ995_RS12040 (WP_209358258.1, 729 aa), HZ995_RS13050 (WP_209356103.1, 453 aa)
- AceF, Pyruvate/2-oxoglutarate dehydrogenase complex, dihydrolipoamide acyltransferase (E2) component (COG0508; EC 2.3.1.12): HZ995_RS00780 (WP_209356801.1, 422 aa), HZ995_RS00785 (WP_209356802.1, 578 aa), HZ995_RS03695 (WP_209357336.1, 497 aa), HZ995_RS13045 (WP_209356101.1, 431 aa), HZ995_RS13050 (WP_209356103.1, 453 aa)
- PorG, Pyruvate:ferredoxin oxidoreductase or related 2-oxoacid:ferredoxin oxidoreductase, gamma subunit (COG1014; EC 1.2.7.1): HZ995_RS13265 (WP_209356145.1, 1138 aa)
- AcoA, TPP-dependent pyruvate or acetoin dehydrogenase subunit alpha (COG1071; EC 1.2.4.1): HZ995_RS12040 (WP_209358258.1, 729 aa), HZ995_RS13055 (WP_209356104.1, 329 aa)
- AceE, Pyruvate dehydrogenase complex, dehydrogenase (E1) component (COG2609; EC 1.2.4.1): HZ995_RS00775 (WP_209356800.1, 884 aa)
Not found in this genome: PorA (COG0674), PorB (COG1013), PorD (COG1144), PflD (COG1882), PDC1 (COG3961)
